L-methionine biosynthesis via salvage pathway in Collybiopsis luxurians FD-317 M1

Class: Amino-acid biosynthesis. Proteins placed by automatic annotation (unreviewed entries).

Sub-pathway: L-methionine from S-methyl-5-thio-alpha-D-ribose 1-phosphate
Step 5 of 6: acireductone dioxygenase (Ni(2+)-requiring) (EC 1.13.11.53); acireductone dioxygenase (Fe(2+)-requiring) (EC 1.13.11.54). Genes: ADI1 (GYMLUDRAFT_43507, A0A0D0CPX2)
  1,2-dihydroxy-5-(methylsulfanyl)pent-1-en-3-one + O2 = 3-(methylsulfanyl)propanoate + CO + formate + 2 H(+) [RHEA:14161]
  1,2-dihydroxy-5-(methylsulfanyl)pent-1-en-3-one + O2 = 4-methylsulfanyl-2-oxobutanoate + formate + 2 H(+) [RHEA:24504]
